Transport, Outer Membrane in Roseobacter denitrificans OCh 114
Subsystem of EMBL GEMs Roseobacter denitrificans OCh 114, a genome-scale metabolic model of Roseobacter denitrificans OCh 114. It holds 18 reactions and 5 genes.
The model file names no subsystems; reactions are grouped by the subsystem or pathway that their identifiers have in BiGG, VMH, KEGG or MetaCyc, so a group may be only a fragment of its pathway.

- 2-Dehydro-D-gluconate [extracellular space] ⇌ 2-Dehydro-D-gluconate [periplasm]. Ketogluconate transport via diffusion  extracellular to periplasm, no gene assigned.
- 3-Methylbutanoic acid [extracellular space] ⇌ 3-Methylbutanoic acid [periplasm]. 3-methylbutanoic acid transport via diffusion (extracellular to periplasm), encoded by WP_011567256.1.
- 4-Hydroxybenzaldehyde [extracellular space] ⇌ 4-Hydroxybenzaldehyde [periplasm]. 4-hydroxybenzaldehyde transport via diffusion (extracellular to periplasm), encoded by WP_011567256.1.
- 4-Hydroxybenzoate [extracellular space] ⇌ 4-Hydroxybenzoate [periplasm]. 4-Hydroxybenzoate transport (extracellular), encoded by WP_011567256.1.
- Benzaldehyde [periplasm] ⇌ Benzaldehyde [extracellular space]. Benzaldehyde transport via diffusion (Extra-organism to periplasm), encoded by WP_011567256.1.
- Fe-enterobactin [extracellular space] + H+ [periplasm] → H+ [cytosol] + Fe-enterobactin [periplasm]. Fe-enterobactin transport via ton system (extracellular), no gene assigned.
- Guanine [extracellular space] ⇌ Guanine [periplasm]. Guanine transport via diffusion (extracellular to periplasm), encoded by WP_011567256.1.
- 4-Hydroxyphenylacetate [extracellular space] ⇌ 4-Hydroxyphenylacetate [periplasm]. 4-hydroxyphenylacetate transport via diffusion (extracellular to periplasm), encoded by WP_011566575.1.
- Isobutyrate [extracellular space] ⇌ Isobutyrate [periplasm]. Isobutyrate transport via diffusion (extracellular to periplasm), encoded by WP_011567256.1.
- KDO(2)-lipid IV(A) [periplasm] → KDO(2)-lipid IV(A) [extracellular space]. KDO(2)-lipid IV A transport via vector (periplasm to extracellular), no gene assigned.
- Oxalate [extracellular space] ⇌ Oxalate [periplasm]. Oxalate:Formate antiporter (extracellular to periplasm), encoded by WP_011567256.1.
- H+ [periplasm] + Salmochelin-S4-Fe-III [extracellular space] → H+ [cytosol] + Salmochelin-S4-Fe-III [periplasm]. Salmochelin S4 Fe III transport via ton system extracellular, no gene assigned.
- Toluene [extracellular space] ⇌ Toluene [periplasm]. Toluene  outer membrane porin transport, encoded by WP_011567256.1.
- Vanillin [extracellular space] ⇌ Vanillin [periplasm]. Vanillin transport via diffusion  extracellular to periplasm, no gene assigned.
- Novobiocin [extracellular space] ⇌ Novobiocin [periplasm]. Novobiocin transport via diffusion (extracellular to periplasm), spontaneous (no gene).
- H+ [periplasm] + Novobiocin [periplasm] → H+ [cytosol] + Novobiocin [extracellular space]. Novobiocin transport via TolC system, encoded by WP_011568709.1 and WP_044033001.1 and WP_044033014.1.
- Rifampin [extracellular space] ⇌ Rifampin [periplasm]. Rifampin transport via diffusion (extracellular to periplasm), spontaneous (no gene).
- H+ [periplasm] + Rifampin [periplasm] → H+ [cytosol] + Rifampin [extracellular space]. Rifampin transport via TolC system, encoded by WP_011568709.1 and WP_044033001.1 and WP_044033014.1.

Genes: WP_011567256.1, WP_011566575.1, WP_011568709.1, WP_044033001.1, WP_044033014.1